Lanosterol biosynthesis in Rhodotorula graminis WP1

Class: Terpene metabolism. Proteins placed by automatic annotation (unreviewed entries).

Sub-pathway: lanosterol from farnesyl diphosphate
Step 1 of 3: squalene synthase (EC 2.5.1.21). Genes: RHOBADRAFT_5493 (A0A194SFP8)
  2 (2E,6E)-farnesyl diphosphate + NADPH + H(+) = squalene + 2 diphosphate + NADP(+) [RHEA:32295]
  2 (2E,6E)-farnesyl diphosphate + NADH + H(+) = squalene + 2 diphosphate + NAD(+) [RHEA:32299]
Step 2 of 3: squalene monooxygenase (EC 1.14.14.17). Genes: RHOBADRAFT_46418 (A0A0P9F025)
  squalene + reduced [NADPH--hemoprotein reductase] + O2 = (S)-2,3-epoxysqualene + oxidized [NADPH--hemoprotein reductase] + H2O + H(+) [RHEA:25282]
